Pathway: Phosphotransferase system (PTS) - Buttiauxella ferragutiae
KEGG pathway bft02060
Organism: Buttiauxella ferragutiae (Prokaryotes > Bacteria > Enterobacteria > Buttiauxella)
Genes are placed on KEGG's reference pathway by orthology. The organism may not use every step.
Class: Environmental Information Processing > Membrane transport

The phosphoenolpyruvate (PEP)-dependent phosphotransferase system (PTS) is a major mechanism used by bacteria for uptake of carbohydrates, particularly hexoses, hexitols, and disaccharides, where the source of energy is from PEP. The PTS consists of two general components, enzyme I (EI) and histidine phosphocarrier protein (HPr), and of membrane-bound sugar specific permeases (enzymes II). Each enzyme II (EII) complex consists of one or two hydrophobic integral membrane domains (domains C and D) and two hydrophilic domains (domains A and B). EII complexes may exist as distinct proteins or as a single multidomain protein. The PTS catalyzes the uptake of carbohydrates and their conversion into their respective phosphoesters during transport. There are four successive phosphoryl transfers in the PTS. Initial autophosphorylation of EI, using PEP as a substrate, is followed by transfer of the phosphoryl group from EI to HPr. EIIA catalyzes the self-phosphoryl transfer from HPr after which the phosphoryl group is transferred to histidine or cysteine residues of EIIB. The sugar is transported through the membrane-bound EIIC and is phosphorylated by the appropriate sugar-specific EIIB.

## Interactions and regulation (reference wiring, genes placed by orthology)
* ptsI activates ptsH/MNO13_21580 [ptsH] by phosphorylation.
* ptsH/MNO13_21580 [ptsH] activates the complex of crr + ptsG, nagE, the complex of malX group (malX, MNO13_04560 [malX], MNO13_05740 [malX], MNO13_12630 [malX]) + crr, MNO13_05535 [scrA], bglF/MNO13_18870 [bglF], the complex of ascF + crr, the complex of treB + crr, crr, the complex of chbC group (chbC, celB, MNO13_02980 [celB], MNO13_04245 [celB], MNO13_11405 [celB], MNO13_23120 [celB]) + MNO13_16075 [celA]/MNO13_23125 [celA] + chbA/MNO13_23130 [celC], cmtB/MNO13_01035 [mtlA]/MNO13_03665 [mtlA], mngA, the complex of MNO13_10990 [manZ] + MNO13_03360 [manY]/MNO13_10995 [manY] + manX/MNO13_03370 [manXa], the complex of MNO13_04715 [srlE] + srlB + MNO13_04720 [srlA], the complex of gatB + MNO13_21600 [gatC] + gatA and the complex of ulaA/MNO13_00105 [ulaA] + ulaC/MNO13_00115 [ulaC] + ulaB/MNO13_00110 [ulaB] by phosphorylation.
* The complex of crr + ptsG is linked to D-Glucose 6-phosphate (relation type not given).
* The complex of MNO13_10990 [manZ] + MNO13_03360 [manY]/MNO13_10995 [manY] + manX/MNO13_03370 [manXa] is linked to D-Mannose 6-phosphate (relation type not given).
* nagE is linked to N-Acetyl-D-glucosamine 6-phosphate (relation type not given).
* The complex of malX group + crr is linked to Maltose 6'-phosphate/D-Glucose 6-phosphate (relation type not given).
* bglF/MNO13_18870 [bglF] is linked to Arbutin 6-phosphate/Salicin 6-phosphate (relation type not given).
* MNO13_05535 [scrA] is linked to Sucrose 6-phosphate (relation type not given).
* The complex of ascF + crr is linked to Arbutin 6-phosphate/Salicin 6-phosphate/6-Phospho-beta-D-glucosyl-(1,4)-D-glucose (relation type not given).
* crr is linked to N-Acetylmuramic acid 6-phosphate (relation type not given).
* The complex of treB + crr is linked to alpha,alpha'-Trehalose 6-phosphate (relation type not given).
* The complex of gatB + MNO13_21600 [gatC] + gatA is linked to Galactitol 1-phosphate (relation type not given).
* The complex of MNO13_04715 [srlE] + srlB + MNO13_04720 [srlA] is linked to Sorbitol 6-phosphate (relation type not given).
* mngA is linked to 2-O-(6-Phospho-alpha-mannosyl)-D-glycerate (relation type not given).
* cmtB/MNO13_01035 [mtlA]/MNO13_03665 [mtlA] is linked to D-Mannitol 1-phosphate (relation type not given).
* The complex of ulaA/MNO13_00105 [ulaA] + ulaC/MNO13_00115 [ulaC] + ulaB/MNO13_00110 [ulaB] is linked to L-Ascorbate 6-phosphate (relation type not given).
* The complex of chbC group + MNO13_16075 [celA]/MNO13_23125 [celA] + chbA/MNO13_23130 [celC] is linked to N,N'-Diacetylchitobiose 6'-phosphate/6-Phospho-beta-D-glucosyl-(1,4)-D-glucose (relation type not given).
* ptsI activates fruB/ptsH/MNO13_21580 [ptsH] by phosphorylation.
* fruB/ptsH/MNO13_21580 [ptsH] activates fruA group (fruA, MNO13_07700 [fruA], MNO13_20780 [fruA], MNO13_21575 [fruA], MNO13_07695 [fruAb], MNO13_07690 [fruB]) by phosphorylation.
* D-Glucose is linked to the complex of crr + ptsG (relation type not given).
* D-Mannose is linked to the complex of MNO13_10990 [manZ] + MNO13_03360 [manY]/MNO13_10995 [manY] + manX/MNO13_03370 [manXa] (relation type not given).
* fruK is linked to beta-D-Fructose 1,6-bisphosphate (relation type not given).
* N-Acetyl-D-glucosamine is linked to nagE (relation type not given).
* Maltose/D-Glucose is linked to the complex of malX group + crr (relation type not given).
* ptsP activates npr by phosphorylation.
* npr activates ptsN by phosphorylation.
* Sucrose is linked to MNO13_05535 [scrA] (relation type not given).
* Arbutin/Salicin is linked to bglF/MNO13_18870 [bglF] (relation type not given).
* Arbutin/Salicin/Cellobiose is linked to the complex of ascF + crr (relation type not given).
* Nitrogen is linked to ptsN (relation type not given).
* alpha,alpha-Trehalose is linked to the complex of treB + crr (relation type not given).
* N-Acetylmuramate is linked to crr (relation type not given).
* D-Sorbitol is linked to the complex of MNO13_04715 [srlE] + srlB + MNO13_04720 [srlA] (relation type not given).
* Galactitol is linked to the complex of gatB + MNO13_21600 [gatC] + gatA (relation type not given).
* Mannitol is linked to cmtB/MNO13_01035 [mtlA]/MNO13_03665 [mtlA] (relation type not given).
* 2-O-(alpha-D-Mannosyl)-D-glycerate is linked to mngA (relation type not given).
* Ascorbate is linked to the complex of ulaA/MNO13_00105 [ulaA] + ulaC/MNO13_00115 [ulaC] + ulaB/MNO13_00110 [ulaB] (relation type not given).
* Cellobiose/Chitobiose is linked to the complex of chbC group + MNO13_16075 [celA]/MNO13_23125 [celA] + chbA/MNO13_23130 [celC] (relation type not given).

## Genes
* ptsI (MNO13_06280): phosphoenolpyruvate-protein phosphotransferase PtsI [K08483; EC 2.7.3.9]
* ptsH (MNO13_06285): phosphocarrier protein Hpr [K02784]
* MNO13_21580: HPr family phosphocarrier protein [K02784]
* crr (MNO13_06275): PTS glucose transporter subunit IIA [K02777; EC 2.7.1.-]
* ptsG (MNO13_15510): PTS glucose transporter subunit IIBC [K02779; EC 2.7.1.199]
* nagE (MNO13_17750): N-acetylglucosamine-specific PTS transporter subunit IIBC [K02804; EC 2.7.1.193]
* MNO13_04560: maltose/glucose-specific PTS transporter subunit IIC [K02791; EC 2.7.1.199, 2.7.1.208]
* MNO13_05740: PTS transporter subunit EIIC [K02791; EC 2.7.1.199, 2.7.1.208]
* MNO13_12630: PTS transporter subunit EIIC [K02791; EC 2.7.1.199, 2.7.1.208]
* malX (MNO13_13895): maltose/glucose-specific PTS transporter subunit IIBC [K02791; EC 2.7.1.199, 2.7.1.208]
* MNO13_05535: PTS transporter subunit EIIC [K02810; EC 2.7.1.211]
* bglF (MNO13_17245): PTS beta-glucoside transporter subunit IIABC [K02757; EC 2.7.1.-]
* MNO13_18870: PTS transporter subunit EIIC [K02757; EC 2.7.1.-]
* ascF (MNO13_02905): PTS cellobiose/arbutin/salicin transporter subunit IIBC [K02753; EC 2.7.1.-]
* MNO13_00260: alpha-glucoside-specific PTS transporter subunit IIBC [K02750; EC 2.7.1.208, 2.7.1.-]
* MNO13_20505: alpha-glucoside-specific PTS transporter subunit IIBC [K02750; EC 2.7.1.208, 2.7.1.-]
* treB (MNO13_02635): PTS trehalose transporter subunit IIBC [K02819; EC 2.7.1.201]
* cmtB (MNO13_03660): PTS mannitol transporter subunit IIA [K02798; EC 2.7.1.197]
* MNO13_01035: PTS mannitol transporter subunit IICBA [K02800; EC 2.7.1.197]
* MNO13_03665: PTS mannitol transporter subunit IICB [K02800; EC 2.7.1.197]
* mngA (MNO13_07065): PTS 2-O-a-mannosyl-D-glycerate transporter subunit IIABC [K11200; EC 2.7.1.195]
* chbA (MNO13_16065): PTS N,N'-diacetylchitobiose transporter subunit IIA [K02759; EC 2.7.1.196, 2.7.1.205]
* MNO13_23130: PTS lactose/cellobiose transporter subunit IIA [K02759; EC 2.7.1.196, 2.7.1.205]
* MNO13_16075: PTS sugar transporter subunit IIB [K02760; EC 2.7.1.196, 2.7.1.205]
* MNO13_23125: PTS sugar transporter subunit IIB [K02760; EC 2.7.1.196, 2.7.1.205]
* MNO13_02980: PTS sugar transporter subunit IIC [K02761]
* MNO13_04245: PTS transporter subunit EIIC [K02761]
* MNO13_11405: PTS sugar transporter subunit IIC [K02761]
* chbC (MNO13_16070): PTS N,N'-diacetylchitobiose transporter subunit IIC [K02761]
* celB (MNO13_17105): PTS cellobiose transporter subunit IIC [K02761]
* MNO13_23120: PTS sugar transporter subunit IIC [K02761]
* MNO13_03370: PTS fructose transporter subunit IIA [K02793; EC 2.7.1.191]
* manX (MNO13_11000): PTS mannose transporter subunit IIAB [K02794; EC 2.7.1.191]
* MNO13_03360: PTS sugar transporter subunit IIC [K02795]
* MNO13_10995: PTS mannose/fructose/sorbose transporter subunit IIC [K02795]
* MNO13_10990: PTS mannose transporter subunit IID [K02796]
* srlB (MNO13_04710): PTS glucitol/sorbitol transporter subunit IIA [K02781; EC 2.7.1.198]
* MNO13_04715: PTS glucitol/sorbitol transporter subunit IIB [K02782; EC 2.7.1.198]
* MNO13_04720: PTS glucitol/sorbitol transporter subunit IIC [K02783]
* gatA (MNO13_21590): PTS galactitol transporter subunit IIA [K02773; EC 2.7.1.200]
* gatB (MNO13_21595): PTS galactitol transporter subunit IIB [K02774; EC 2.7.1.200]
* MNO13_21600: PTS galactitol transporter subunit IIC [K02775]
* MNO13_00115: PTS sugar transporter subunit IIA [K02821; EC 2.7.1.194]
* ulaC (MNO13_22020): PTS ascorbate transporter subunit IIA [K02821; EC 2.7.1.194]
* MNO13_00110: PTS sugar transporter subunit IIB [K02822; EC 2.7.1.194]
* ulaB (MNO13_22025): PTS ascorbate transporter subunit IIB [K02822; EC 2.7.1.194]
* MNO13_00105: PTS ascorbate transporter subunit IIC [K03475]
* ulaA (MNO13_22030): PTS ascorbate transporter subunit IIC [K03475]
* fruB (MNO13_07380): fused PTS fructose transporter subunit IIA/HPr protein [K11183; EC 2.7.1.202]
* fruA (MNO13_07390): PTS fructose transporter subunit IIBC [K02770; EC 2.7.1.202]
* MNO13_07700: PTS fructose transporter subunit IIC [K02770; EC 2.7.1.202]
* MNO13_20780: PTS fructose transporter subunit IIC [K02770; EC 2.7.1.202]
* MNO13_21575: PTS fructose transporter subunit IIBC [K02770; EC 2.7.1.202]
* MNO13_07695: fructose PTS transporter subunit IIB [K02769; EC 2.7.1.202]
* MNO13_07690: fructose PTS transporter subunit IIA [K02768; EC 2.7.1.202]
* fruK (MNO13_07385): 1-phosphofructokinase [K00882; EC 2.7.1.56]
* ptsP (MNO13_04310): phosphoenolpyruvate--protein phosphotransferase [K08484; EC 2.7.3.9]
* npr (MNO13_02345): PTS phosphocarrier protein NPr [K08485]
* ptsN (MNO13_02355): PTS IIA-like nitrogen regulatory protein PtsN [K02806; EC 2.7.1.-]
